XMP biosynthesis via de novo pathway in Caballeronia temeraria

Class: Purine metabolism. Proteins placed by automatic annotation (unreviewed entries).

Sub-pathway: XMP from IMP
Step 1 of 1: IMP dehydrogenase (EC 1.1.1.205). Genes: guaB (AWB76_02618, A0A158ALR7)
  IMP + NAD(+) + H2O = XMP + NADH + H(+) [RHEA:11708]
